Organism: Oryza rufipogon
Source: PlantRegMap
Method: promoter scan with the factor's binding motif, no further support

Genes with the motif in their promoter (356):
ORUFI07G22810, ORUFI12G13850, ORUFI08G25590, ORUFI03G01230, ORUFI02G38470, ORUFI09G17690, EPlORUG00000001745, ORUFI02G26410, ORUFI01G31250, ORUFI01G33950, ORUFI06G14470, ORUFI02G32660, ORUFI01G15810, ORUFI01G00950, ORUFI05G11650, ORUFI03G07120, ORUFI02G31120, EPlORUG00000002501, ORUFI01G10490, ORUFI03G09110, ORUFI05G08470, ORUFI01G17370, ORUFI11G20230, ORUFI02G20440, ORUFI07G11370,
ORUFI05G16320, ORUFI04G00880, ORUFI07G18740, ORUFI01G34030, ORUFI02G19780, ORUFI01G29850, ORUFI04G09940, ORUFI05G25080, ORUFI03G04560, ORUFI03G40560, ORUFI02G20810, ORUFI02G11490, ORUFI03G28170, ORUFI03G40190, ORUFI03G30520, ORUFI06G28660, ORUFI03G09860, ORUFI11G20180, ORUFI08G06940, ORUFI02G32850, ORUFI06G02670, ORUFI10G21120, ORUFI02G16450, ORUFI07G10660, ORUFI04G11640,
ORUFI07G19690, ORUFI03G33640, ORUFI01G11120, ORUFI07G28030, ORUFI05G13250, ORUFI06G12610, EPlORUG00000003060, ORUFI06G08180, ORUFI05G30020, ORUFI07G17410, ORUFI11G17030, ORUFI04G15000, ORUFI01G05030, ORUFI10G18770, ORUFI03G31600, ORUFI11G14990, ORUFI03G26070, ORUFI11G00610, ORUFI02G31290, ORUFI07G23910, ORUFI09G18500, ORUFI08G06130, ORUFI03G35980, ORUFI01G41060, ORUFI01G19390,
ORUFI06G05730, ORUFI12G12300, ORUFI07G20640, EPlORUG00000000070, ORUFI02G01000, ORUFI02G37590, ORUFI10G18370, ORUFI06G09570, ORUFI12G19290, ORUFI10G05650, ORUFI02G18600, ORUFI08G16630, ORUFI08G24930, ORUFI09G00360, ORUFI04G12120, ORUFI10G13310, ORUFI01G19680, ORUFI04G00740, ORUFI07G04620, ORUFI09G02100, ORUFI02G20950, ORUFI01G34510, ORUFI08G03110, ORUFI10G16790, ORUFI05G15270,
EPlORUG00000000210, ORUFI08G22840, ORUFI03G10970, ORUFI02G33520, ORUFI01G22130, ORUFI04G13530, ORUFI04G09900, ORUFI11G15160, EPlORUG00000000665, ORUFI06G23790, ORUFI07G23020, ORUFI06G06360, ORUFI02G36680, ORUFI10G09380, ORUFI04G18550, ORUFI08G23570, ORUFI07G03170, ORUFI01G25460, ORUFI06G20570, ORUFI05G00460, ORUFI09G16700, ORUFI01G06320, ORUFI02G03390, ORUFI09G13860, ORUFI11G25440,
ORUFI05G15280, ORUFI12G08800, ORUFI10G14180, ORUFI03G35780, ORUFI02G17370, ORUFI10G17600, ORUFI01G24840, ORUFI06G18900, ORUFI01G41500, ORUFI09G10610, ORUFI04G04250, ORUFI08G22540, ORUFI10G20770, ORUFI01G41490, ORUFI06G00140, ORUFI12G02370, ORUFI01G34580, ORUFI07G11460, ORUFI08G10910, ORUFI07G03820, ORUFI07G02330, ORUFI04G09890, ORUFI11G18950, ORUFI07G22390, ORUFI08G16470,
ORUFI03G21370, ORUFI05G02980, ORUFI11G20370, ORUFI05G08260, ORUFI06G30000, ORUFI10G19340, EPlORUG00000003173, EPlORUG00000000526, ORUFI04G05480, ORUFI07G16470, ORUFI10G21100, ORUFI02G04070, EPlORUG00000002973, ORUFI01G07730, ORUFI06G10080, ORUFI07G04520, ORUFI08G02320, ORUFI01G05300, ORUFI05G01430, ORUFI10G05080, ORUFI04G07740, ORUFI06G26180, ORUFI07G14180, ORUFI03G22520, ORUFI07G10590,
ORUFI04G14050, ORUFI08G06790, ORUFI06G28240, ORUFI03G36580, ORUFI09G06740, ORUFI11G04050, ORUFI02G34510, ORUFI10G00210, ORUFI05G26600, ORUFI09G16020, ORUFI01G14130, ORUFI06G09260, ORUFI02G39210, EPlORUG00000002814, ORUFI07G17890, ORUFI02G13400, ORUFI05G14120, ORUFI12G16180, ORUFI04G08200, ORUFI02G19060, ORUFI05G21510, ORUFI02G36660, ORUFI11G22850, ORUFI09G03860, ORUFI07G05550,
ORUFI12G22180, ORUFI09G06000, ORUFI07G13070, ORUFI11G06650, ORUFI05G24230, EPlORUG00000002793, ORUFI11G19930, ORUFI04G00910, ORUFI02G18790, ORUFI06G07450, ORUFI01G28120, ORUFI11G02570, ORUFI10G16600, ORUFI03G31110, EPlORUG00000002632, ORUFI05G05650, ORUFI07G03190, ORUFI02G36990, ORUFI03G35310, ORUFI08G19740, ORUFI03G19730, ORUFI01G26560, ORUFI01G01760, ORUFI06G16000, ORUFI12G17340,
ORUFI04G14290, ORUFI02G06180, ORUFI06G19140, ORUFI02G25760, ORUFI01G42260, ORUFI01G10480, ORUFI11G19670, ORUFI06G09930, ORUFI05G15090, ORUFI03G08500, ORUFI04G11080, ORUFI10G15210, ORUFI07G15300, ORUFI05G24730, ORUFI01G29760, ORUFI02G06760, ORUFI04G12970, ORUFI08G04810, ORUFI04G12450, ORUFI07G02340, ORUFI03G02790, ORUFI09G12760, ORUFI11G10520, ORUFI02G30090, ORUFI05G25070,
ORUFI02G29190, EPlORUG00000000985, ORUFI01G44620, EPlORUG00000002804, ORUFI04G17950, ORUFI03G30860, ORUFI04G09840, EPlORUG00000000986, ORUFI02G12360, ORUFI03G41370, ORUFI12G04130, ORUFI05G29180, ORUFI03G40740, ORUFI07G12000, ORUFI01G48130, ORUFI04G01370, ORUFI01G07320, ORUFI01G35670, ORUFI11G20720, EPlORUG00000001107, ORUFI05G08900, ORUFI11G25290, ORUFI07G06760, ORUFI09G05450, ORUFI08G05620,
ORUFI11G13940, ORUFI05G20070, ORUFI08G23530, ORUFI01G38210, ORUFI04G18380, ORUFI01G08090, ORUFI01G45170, ORUFI02G31910, ORUFI04G21820, ORUFI07G01110, ORUFI12G15250, ORUFI03G19720, ORUFI08G01850, ORUFI12G18790, ORUFI04G13500, ORUFI01G11090, ORUFI02G21140, ORUFI03G20690, ORUFI09G12080, ORUFI07G20780, ORUFI01G06510, ORUFI08G07410, ORUFI03G35800, ORUFI04G00700, ORUFI06G21060,
ORUFI06G24280, ORUFI12G15320, ORUFI12G16280, ORUFI02G25220, ORUFI10G03420, ORUFI01G37360, ORUFI03G12860, ORUFI08G25330, ORUFI11G19680, ORUFI06G06940, ORUFI05G18510, ORUFI01G08480, ORUFI03G23300, ORUFI12G00560, ORUFI10G01800, ORUFI02G01920, ORUFI03G38070, ORUFI05G07520, ORUFI01G14120, EPlORUG00000002651, ORUFI05G29460, ORUFI04G18110, ORUFI01G04560, ORUFI02G08750, ORUFI11G15470,
ORUFI08G09890, ORUFI04G24500, EPlORUG00000000170, ORUFI12G04160, ORUFI07G27540, ORUFI07G23920, ORUFI11G10130, ORUFI12G12040, ORUFI09G04360, ORUFI02G14410, ORUFI04G19530, ORUFI06G12270, ORUFI03G42030, ORUFI02G10920, ORUFI09G02500, ORUFI11G24350, ORUFI02G10410, ORUFI01G26870, ORUFI05G18000, ORUFI02G29760, ORUFI02G08050, ORUFI01G22120, ORUFI09G19600, ORUFI05G09570, ORUFI10G08760,
ORUFI12G07850, ORUFI02G34440, ORUFI07G16300, ORUFI10G01140, ORUFI12G08040, ORUFI10G03670

Regulon: ORUFI12G04380 targets
